Nitrogen metabolism in Nocardia puris NBRC 108233
Subsystem of EMBL GEMs Nocardia puris NBRC 108233, a genome-scale metabolic model of Nocardia puris NBRC 108233. It holds 12 reactions and 11 genes.
The model file names no subsystems; reactions are grouped by the subsystem or pathway that their identifiers have in BiGG, VMH, KEGG or MetaCyc, so a group may be only a fragment of its pathway.

1. Agmatine deaminase (AGMDA), EC 3.5.3.12
   Agmatine + H2O → H+ + Ammonium + N-Carbamoylputrescine  (cytosol)

2. N-carbamoylputrescine amidohydrolase (CBPAH)
   2 H+ + 2 H2O + N-Carbamoylputrescine → Bicarbonate + Ammonium + Putrescine  (cytosol)
   Genes: WP_067508626.1

3. Cyanate aminohydrolase (CYNTAH), EC 4.2.1.104
   Cyanate + 3 H+ + Bicarbonate → 2 CO2 + Ammonium  (cytosol)
   Genes: WP_067506668.1

4. Allantoinase (ALLTN), EC 3.5.2.5
   Allantoin + H2O → Allantoate + H+  (cytosol)
   Genes: WP_067505833.1

5. L-glutamate ferredoxin oxidoreductase (GLMS_syn), EC 1.4.7.1
   2-Oxoglutarate + L-Glutamine + 2 H+ + 2 Reduced ferredoxin → 2 L-Glutamate + 2 Oxidized ferredoxin  (cytosol)
   Genes: WP_067508580.1

6. Carboxylic acid dissociation (H2CO3D)
   CO2 + H2O ⇌ Carbonic acid  (cytosol)
   Genes: WP_067504190.1 or WP_067505624.1

7. Nitric oxide dioxygenase (NODOx), EC 1.14.12.17
   NADH + 2 Nitric oxide + 2 O2 → H+ + NAD+ + 2 Nitrate  (cytosol)
   Genes: WP_067511269.1

8. Ferredoxin-nitrate reductase (NAR_syn), EC 1.7.7.2
   2 H+ + Nitrate + 2 Reduced ferredoxin → H2O + Nitrite + 2 Oxidized ferredoxin  (cytosol)
   Genes: WP_084537432.1

9. Nitrite reductase (NADH) (NTRIRx)
   4 H+ + 3 NADH + Nitrite → H2O + 3 NAD+ + Ammonium hydroxide  (cytosol)
   Genes: WP_067510045.1 and WP_067510046.1 and WP_067511978.1

10. Nitrite reductase (NADPH) (NTRIRy), EC 1.7.1.4
   4 H+ + 3 NADPH + Nitrite → H2O + 3 NADP+ + Ammonium hydroxide  (cytosol)
   Genes: WP_067510045.1 and WP_067510046.1 and WP_067511978.1

11. Nitric oxide dioxygenase (NODOy), EC 1.14.12.17
   NADPH + 2 Nitric oxide + 2 O2 → H+ + NADP+ + 2 Nitrate  (cytosol)
   Genes: WP_067511269.1

12. Ureidoglycolate hydrolase (UGLYCH), EC 3.5.3.19
   2 H+ + H2O + (-)-Ureidoglycolate → CO2 + Glyoxylate + 2 Ammonium  (cytosol)